MapMan bin: Photosynthesis > CAM/C4 photosynthesis > phosphoenolpyruvate (PEP) carboxylase activity
Species: Petunia axillaris
Database: MapMan bin assignment (PLAZA 5.0)
Identifier: 1.4.1
Parent bin: Photosynthesis > CAM/C4 photosynthesis
Child terms with annotated genes: Photosynthesis > CAM/C4 photosynthesis > phosphoenolpyruvate (PEP) carboxylase activity > PEP carboxylase (6); Photosynthesis > CAM/C4 photosynthesis > phosphoenolpyruvate (PEP) carboxylase activity > PEP carboxylase regulatory kinase (PPCK) (4)

Photosynthesis > CAM/C4 photosynthesis > phosphoenolpyruvate (PEP) carboxylase activity > PEP carboxylase (6):
Peaxi162Scf00069g02244 Peaxi162Scf00614g00038 Peaxi162Scf00122g01723 Peaxi162Scf00469g00026 Peaxi162Scf00027g00016 Peaxi162Scf00369g00124

Photosynthesis > CAM/C4 photosynthesis > phosphoenolpyruvate (PEP) carboxylase activity > PEP carboxylase regulatory kinase (PPCK) (4):
Peaxi162Scf00135g00056, Peaxi162Scf00135g00417, Peaxi162Scf00519g00012, Peaxi162Scf00579g00064
